Organism: Pseudoatta argentina. Proteins placed by automatic annotation (unreviewed entries).

Sub-pathway: S-adenosyl-L-methionine from L-methionine
Step 1 of 1: methionine adenosyltransferase (EC 2.5.1.6). Genes: Sams (G6Z78_0008877, A0A836FEU7)
  L-methionine + ATP + H2O = S-adenosyl-L-methionine + phosphate + diphosphate [RHEA:21080]

Pathway: S-adenosyl-L-methionine biosynthesis (amino-acid biosynthesis) in Pseudoatta argentina.
